Wnt signaling pathway - Tyto alba (Barn owl)
KEGG pathway tala04310
Organism: Tyto alba (Barn owl) (Eukaryotes > Animals > Birds > Strigiformes)
The steps and any description are KEGG's general ones. This genome's genes are matched to them by orthology.
Class: Environmental Information Processing > Signal transduction

Interactions and regulation (reference wiring, genes placed by orthology)
  Key: -> activation, -| inhibition, => induced expression, =| repressed expression, --- binding, -+- dissociation, ..> indirect effect, -/- lost interaction, ... state change.
  RSPO1 group (RSPO1, RSPO2, RSPO3, RSPO4) is linked to LGR4/LGR5/LGR6 (relation type not given)
  RSPO1 group -| RNF43; ZNRF3
  ZNRF3 -| FZD2 group (FZD2, FZD3, FZD4, FZD5, FZD8, FZD6, FZD7, FZD1, FZD10, FZD9)
  FZD2 group ..> DVL3/DVL1
  DVL3/DVL1 -| GSK3B
  DVL3/DVL1 --- CSNK2A2/CSNK2A1
  GSK3B --- 122152656 [FRAT2]
  GSK3B -| CTNNB1 (phosphorylation)
  122152656 [FRAT2] --- DVL3/DVL1
  CTNNB1 -> TCF7 group (TCF7, TCF7L1, TCF7L2, LEF1)
  TCF7 group => MYC; JUN; CCND1/CCND2/CCND3; PPARD; MMP7
  RNF43 -| FZD2 group
  CER1 -| WNT2 group (WNT2, WNT2B, WNT3A, WNT3, WNT4, WNT5A, WNT5B, WNT6, WNT7A, WNT7B, WNT8B, WNT8A, WNT9A, WNT9B, WNT10A, WNT11, WNT16, WNT1, 104363392 [WNT4], 104355552 [WNT11])
  WNT2 group -> FZD2 group; LRP6/LRP5
  LRP6/LRP5 --- FZD2 group
  NOTUM -| WNT2 group
  SERPINF1 -| LRP6/LRP5
  SFRP1 group (SFRP1, SFRP2, FRZB, SFRP4, SFRP5) -| WNT2 group; FZD2 group
  CXXC4 -| DVL3/DVL1
  PRKACB --- PSEN1
  PRKACB -| GSK3B
  PRKACB phosphorylates CTNNB1
  PSEN1 -> CTNNB1
  CSNK1A1 --- AXIN1/AXIN2; CTNNB1
  AXIN1/AXIN2 --- CSNK1E; DVL3/DVL1; GSK3B; APC/APC2; CTNNB1
  APC/APC2 --- CTNNB1; DVL3/DVL1
  LZTS2 -| CTNNB1
  MAP3K7 phosphorylates NLK
  NLK -| TCF7 group (phosphorylation)
  SIRT1 -| CTNNB1
  RUVBL1 --- TCF7 group; CTNNB1
  SMAD4/116960559 [SMAD4] -> TCF7 group
  CREBBP/EP300 --- TCF7 group
  WIF1 -| WNT2 group
  DKK2/DKK1 -| LRP6/LRP5
  SOST -| LRP6/LRP5
  BAMBI -> LRP6/LRP5; FZD2 group (binding/association)
  BAMBI -> DVL3/DVL1
  APCDD1L/APCDD1 -| WNT2 group; LRP6/LRP5
  NKD1 -> DVL3/DVL1
  NKD1 -| DVL3/DVL1
  DVL3/DVL1 ..> RAC1/RAC2/RAC3
  DVL3/DVL1 --- VANGL1/VANGL2; PRICKLE2/PRICKLE1
  PRICKLE2/PRICKLE1 --- VANGL1/VANGL2
  RAC1/RAC2/RAC3 -> MAPK9/MAPK10/MAPK8
  SENP2 -| DVL3/DVL1
  APC/APC2 --- SKP1
  SKP1 --- TBL1X/TBL1XR1
  TBL1X/TBL1XR1 --- APC/APC2
  TBL1X/TBL1XR1 ubiquitinates CTNNB1
  SIAH1 --- CACYBP; CTNNB1
  CACYBP --- SKP1
  BTRC/FBXW11 ubiquitinates CTNNB1
  BTRC/FBXW11 --- SKP1
  SKP1 --- CUL1
  CUL1 --- RBX1
  CTNNBIP1 -| CTNNB1
  122152658 [SOX17]/122152659 [SOX17] -| TCF7 group
  CTBP1 group (CTBP1, CTBP2, 104355596 [CTBP], 116964739 [CTBP], 122152781 [CTBP], 122152783 [CTBP], 122152791 [CTBP]) -| TCF7 group
  TLE4 group (TLE4, TLE2, 104361302 [GRO], 104367689 [GRO]) -| TCF7 group
  CTNND2 -| TCF7 group
  RHOA ..> MAPK9/MAPK10/MAPK8
  RHOA -+- DAAM1/DAAM2
  RHOA -> ROCK2
  DAAM1/DAAM2 --- DVL3/DVL1
  WNT11/104355552 [WNT11] -> FZD2 group
  FZD2 group --- GPC4; ROR1/ROR2; RYK
  INVS --- DVL3/DVL1
  WNT5A/WNT5B -> FZD2 group
  FZD2 group ..> PLCB1/PLCB2/PLCB4
  PLCB1/PLCB2/PLCB4 is linked to CAMK2A group (CAMK2A, CAMK2D, CAMK2G, CAMK2B), PPP3CA group (PPP3CA, PPP3CC, PPP3CB, PPP3R1) and PRKCA/PRKCB via Calcium cation
  PPP3CA group dephosphorylates NFATC1/NFATC2/NFATC3

Genes
  WNT1 (116962937): proto-oncogene Wnt-1 [K03209]
  WNT2 (104364394): protein Wnt-2 [K00182]
  WNT2B (116960284): protein Wnt-2b isoform X1 [K00182]
  WNT3A (104362871): protein Wnt-3a [K00312]
  WNT3 (104364560): proto-oncogene Wnt-3 [K00312]
  WNT4 (104362307): LOW QUALITY PROTEIN: protein Wnt-4 [K00408]
  104363392: protein Wnt-4-like [K00408]
  WNT5A (104361819): protein Wnt-5a isoform X2 [K00444]
  WNT5B (104362722): protein Wnt-5b isoform X1 [K00444]
  WNT6 (104358758): protein Wnt-6 [K00445]
  WNT7A (104366690): protein Wnt-7a isoform X1 [K00572]
  WNT7B (104369311): protein Wnt-7b isoform X1 [K00572]
  WNT8B (104362177): protein Wnt-8b [K00714]
  WNT8A (116964946): protein Wnt-8a [K00714]
  WNT9A (104358583): protein Wnt-9a [K01064]
  WNT9B (104359109): protein Wnt-9b [K01064]
  WNT10A (116959584): protein Wnt-10a [K01357]
  104355552: protein Wnt-11b [K01384]
  WNT11 (104368315): protein Wnt-11 isoform X1 [K01384]
  WNT16 (104363210): protein Wnt-16 [K01558]
  CER1 (104364143): cerberus [K01645]
  NOTUM (104360279): palmitoleoyl-protein carboxylesterase NOTUM [K19882; EC 3.1.1.98]
  WIF1 (104357259): wnt inhibitory factor 1 [K01691]
  SOST (104362915): sclerostin [K16834]
  DKK2 (104367594): dickkopf-related protein 2 isoform X1 [K02165]
  DKK1 (116960101): dickkopf-related protein 1 [K02165]
  SERPINF1 (104364883): pigment epithelium-derived factor [K19614]
  SFRP1 (104363479): secreted frizzled-related protein 1 [K02166]
  SFRP2 (104364890): secreted frizzled-related protein 2 [K02176]
  FRZB (104363482): secreted frizzled-related protein 3 [K25481]
  SFRP4 (104365580): secreted frizzled-related protein 4 [K02185]
  SFRP5 (116961949): secreted frizzled-related protein 5 [K02222]
  RSPO1 (104362960): R-spondin-1 isoform X1 [K19471]
  RSPO2 (104366470): R-spondin-2 [K23097]
  RSPO3 (104358013): R-spondin-3 [K23098]
  RSPO4 (116959308): R-spondin-4 [K23099]
  LGR4 (104359892): leucine-rich repeat-containing G-protein coupled receptor 4 [K04309]
  LGR5 (104365874): leucine-rich repeat-containing G-protein coupled receptor 5 [K04308]
  LGR6 (104361440): leucine-rich repeat-containing G-protein coupled receptor 6 isoform X1 [K08399]
  RNF43 (104357361): E3 ubiquitin-protein ligase RNF43 [K15694; EC 2.3.2.27]
  ZNRF3 (104360820): E3 ubiquitin-protein ligase ZNRF3 isoform X1 [K16273; EC 2.3.2.27]
  FZD7 (104359788): frizzled-7 [K02432]
  FZD1 (104360971): frizzled-1 [K02432]
  FZD2 (104363412): frizzled-2 [K02235]
  FZD3 (104357661): frizzled-3 [K02329]
  FZD4 (104366181): frizzled-4 [K02354]
  FZD5 (104359214): frizzled-5 [K02375]
  FZD8 (116959065): frizzled-8 [K02375]
  FZD6 (104357179): frizzled-6 [K02376]
  FZD10 (104358840): frizzled-10 [K02842]
  FZD9 (116965155): frizzled-9 [K02842]
  LRP6 (104358721): low-density lipoprotein receptor-related protein 6 isoform X1 [K03068]
  LRP5 (104365004): low-density lipoprotein receptor-related protein 5 isoform X1 [K03068]
  BAMBI (104357624): BMP and activin membrane-bound inhibitor homolog [K10162]
  APCDD1L (104358231): protein APCDD1-like [K25812]
  APCDD1 (104368259): protein APCDD1 [K25812]
  CSNK1E (104369369): casein kinase I [K08960; EC 2.7.11.1]
  CCDC88C (104358636): protein Daple isoform X1 [K25811]
  DVL3 (104358531): segment polarity protein dishevelled homolog DVL-3 isoform X8 [K02353]
  DVL1 (104364453): segment polarity protein dishevelled homolog DVL-1 isoform X1 [K02353]
  122152656: GSK-3-binding protein-like [K03096]
  CSNK2A2 (104360737): casein kinase II subunit alpha' isoform X1 [K03097; EC 2.7.11.1]
  CSNK2A1 (104362926): casein kinase II subunit alpha isoform X1 [K03097; EC 2.7.11.1]
  NKD1 (104369060): protein naked cuticle homolog 1 isoform X1 [K03213]
  CXXC4 (116962824): CXXC-type zinc finger protein 4 isoform X1 [K03344]
  SENP2 (104368310): sentrin-specific protease 2 isoform X1 [K03345; EC 3.4.22.68]
  GSK3B (104369576): glycogen synthase kinase-3 beta isoform X1 [K03083; EC 2.7.11.26]
  CTNNB1 (104361056): catenin beta-1 isoform X2 [K02105]
  AXIN1 (104359668): axin-1 isoform X1 [K02157]
  AXIN2 (116964073): axin-2 isoform X1 [K04385]
  APC (104358037): adenomatous polyposis coli protein isoform X2 [K02085]
  APC2 (116963923): adenomatous polyposis coli protein 2 [K02085]
  CSNK1A1 (104369313): casein kinase I isoform X1 [K08957; EC 2.7.11.1]
  TCF7 (104365223): transcription factor 7 isoform X1 [K02620]
  TCF7L1 (104362330): transcription factor 7-like 1 [K04490]
  TCF7L2 (104368758): transcription factor 7-like 2 isoform X9 [K04491]
  LEF1 (104357711): lymphoid enhancer-binding factor 1 isoform X1 [K04492]
  LZTS2 (116960660): leucine zipper putative tumor suppressor 2 [K26471]
  CTNNBIP1 (104368829): beta-catenin-interacting protein 1 [K04493]
  CBY1 (104359544): protein chibby homolog 1 [K23402]
  MCC (104366635): colorectal mutant cancer protein isoform X2 [K26734]
  SIRT1 (104358012): NAD-dependent protein deacetylase sirtuin-1 isoform X1 [K11411; EC 2.3.1.286]
  122152658: transcription factor SOX-17-like [K04495]
  122152659: transcription factor SOX-17-like [K04495]
  104355596: C-terminal-binding protein 2 [K04496; EC 1.1.1.428]
  CTBP1 (104368357): C-terminal-binding protein 1 isoform X1 [K04496; EC 1.1.1.428]
  CTBP2 (116960678): C-terminal-binding protein 2 isoform X1 [K04496; EC 1.1.1.428]
  116964739: LOW QUALITY PROTEIN: C-terminal-binding protein 2-like [K04496; EC 1.1.1.428]
  122152781: LOW QUALITY PROTEIN: C-terminal-binding protein 2-like [K04496; EC 1.1.1.428]
  122152783: C-terminal-binding protein 2-like [K04496; EC 1.1.1.428]
  122152791: LOW QUALITY PROTEIN: C-terminal-binding protein 2-like [K04496; EC 1.1.1.428]
  104361302: transducin-like enhancer protein 1 isoform X1 [K04497]
  TLE4 (104365965): transducin-like enhancer protein 4 isoform X1 [K04497]
  104367689: transducin-like enhancer protein 1 isoform X1 [K04497]
  TLE2 (116961621): transducin-like enhancer protein 2 isoform X1 [K04497]
  CTNND2 (104362467): catenin delta-2 isoform X1 [K23491]
  CREBBP (104357394): CREB-binding protein isoform X1 [K04498; EC 2.3.1.48]
  EP300 (104359441): histone acetyltransferase p300 [K04498; EC 2.3.1.48]
  RUVBL1 (104361721): ruvB-like 1 [K04499; EC 5.6.2.4]
  SMAD4 (104366947): mothers against decapentaplegic homolog 4 isoform X1 [K04501]
  116960559: mothers against decapentaplegic homolog 4-like [K04501]
  SMAD3 (104364371): mothers against decapentaplegic homolog 3 isoform X1 [K23605]
  MAP3K7 (104356230): mitogen-activated protein kinase kinase kinase 7 isoform X1 [K04427; EC 2.7.11.25]
  NLK (104360296): serine/threonine-protein kinase NLK isoform X1 [K04468; EC 2.7.11.24]
  MYC (104361388): myc proto-oncogene protein [K04377]
  JUN (104356824): transcription factor AP-1 [K04448]
  CCND1 (104362598): G1/S-specific cyclin-D1 [K04503]
  CCND2 (104363998): G1/S-specific cyclin-D2 [K10151]
  CCND3 (104361497): G1/S-specific cyclin-D3 isoform X1 [K10152]
  CCN4 (104366572): CCN family member 4 [K22471]
  PPARD (104365503): peroxisome proliferator-activated receptor delta isoform X1 [K04504]
  MMP7 (104368304): matrilysin [K01397; EC 3.4.24.23]
  PSEN1 (104364631): presenilin-1 isoform X1 [K04505; EC 3.4.23.-]
  PRKACB (104356299): cAMP-dependent protein kinase catalytic subunit beta isoform X1 [K04345; EC 2.7.11.11]
  SIAH1 (104363832): E3 ubiquitin-protein ligase SIAH1 isoform X1 [K04506; EC 2.3.2.27]
  CACYBP (104357842): calcyclin-binding protein [K04507]
  SKP1 (104356436): S-phase kinase-associated protein 1 [K03094]
  TBL1X (104363587): F-box-like/WD repeat-containing protein TBL1X [K04508]
  TBL1XR1 (104364565): F-box-like/WD repeat-containing protein TBL1XR1 isoform X1 [K04508]
  BTRC (104359634): F-box/WD repeat-containing protein 1A isoform X1 [K03362]
  FBXW11 (104367589): F-box/WD repeat-containing protein 11 isoform X1 [K03362]
  CUL1 (104355727): cullin-1 [K03347]
  RBX1 (104364386): E3 ubiquitin-protein ligase RBX1 isoform X1 [K03868; EC 2.3.2.32]
  CELSR1 (104366093): cadherin EGF LAG seven-pass G-type receptor 1 isoform X1 [K04600]
  CELSR3 (104361957): cadherin EGF LAG seven-pass G-type receptor 3 [K04602]
  VANGL1 (104365742): LOW QUALITY PROTEIN: vang-like protein 1 [K04510]
  VANGL2 (116964005): vang-like protein 2 [K04510]
  PRICKLE2 (104357441): prickle-like protein 2 isoform X2 [K04511]
  PRICKLE1 (104368329): prickle-like protein 1 [K04511]
  INVS (104365434): inversin isoform X1 [K19626]
  ANKRD6 (104367545): ankyrin repeat domain-containing protein 6 isoform X1 [K21435]
  DAAM1 (104362684): disheveled-associated activator of morphogenesis 1 isoform X1 [K04512]
  DAAM2 (104364390): disheveled-associated activator of morphogenesis 2 isoform X1 [K04512]
  RHOA (104363498): transforming protein RhoA [K04513]
  ROCK2 (116964580): rho-associated protein kinase 2 isoform X1 [K17388; EC 2.7.11.39]
  RAC1 (104362435): ras-related C3 botulinum toxin substrate 1 isoform X3 [K04392]
  RAC2 (104367551): ras-related C3 botulinum toxin substrate 2 [K07860]
  RAC3 (104363047): ras-related C3 botulinum toxin substrate 3 isoform X1 [K07861]
  MAPK9 (104360918): mitogen-activated protein kinase 9 isoform X1 [K04440; EC 2.7.11.24]
  MAPK10 (104365312): mitogen-activated protein kinase 10 isoform X5 [K04440; EC 2.7.11.24]
  MAPK8 (104368953): mitogen-activated protein kinase 8 isoform X1 [K04440; EC 2.7.11.24]
  GPC4 (104364875): glypican-4 [K08110]
  ROR1 (104367578): inactive tyrosine-protein kinase transmembrane receptor ROR1 isoform X1 [K05122; EC 2.7.10.1]
  ROR2 (104360842): tyrosine-protein kinase transmembrane receptor ROR2 [K05123; EC 2.7.10.1]
  RYK (104367270): tyrosine-protein kinase RYK [K05128; EC 2.7.10.1]
  PLCB1 (104358033): 1-phosphatidylinositol 4,5-bisphosphate phosphodiesterase beta-1 isoform X1 [K05858; EC 3.1.4.11]
  PLCB2 (104365698): 1-phosphatidylinositol 4,5-bisphosphate phosphodiesterase beta-2 [K05858; EC 3.1.4.11]
  PLCB4 (104365789): 1-phosphatidylinositol 4,5-bisphosphate phosphodiesterase beta-4 isoform X1 [K05858; EC 3.1.4.11]
  CAMK2A (104358789): calcium/calmodulin-dependent protein kinase type II subunit alpha isoform X4 [K04515; EC 2.7.11.17]
  CAMK2D (104359207): calcium/calmodulin-dependent protein kinase type II subunit delta isoform X1 [K04515; EC 2.7.11.17]
  CAMK2G (104360160): calcium/calmodulin-dependent protein kinase type II subunit gamma isoform X2 [K04515; EC 2.7.11.17]
  CAMK2B (116964524): calcium/calmodulin-dependent protein kinase type II subunit beta isoform X1 [K04515; EC 2.7.11.17]
  PPP3CA (104359234): serine/threonine-protein phosphatase 2B catalytic subunit alpha isoform isoform X1 [K04348; EC 3.1.3.16]
  PPP3CC (104365132): serine/threonine-protein phosphatase 2B catalytic subunit gamma isoform isoform X1 [K04348; EC 3.1.3.16]
  PPP3CB (104367521): serine/threonine-protein phosphatase 2B catalytic subunit beta isoform isoform X1 [K04348; EC 3.1.3.16]
  PPP3R1 (104367366): calcineurin subunit B type 1 isoform X1 [K06268]
  PRKCA (104362523): protein kinase C alpha type isoform X1 [K02677; EC 2.7.11.13]
  PRKCB (116961357): protein kinase C beta type isoform X1 [K19662; EC 2.7.11.13]
  NFATC1 (104360949): nuclear factor of activated T-cells, cytoplasmic 1 isoform X1 [K04446]
  NFATC2 (104359209): nuclear factor of activated T-cells, cytoplasmic 2 isoform X1 [K17332]
  NFATC3 (104356189): nuclear factor of activated T-cells, cytoplasmic 3 isoform X1 [K17333]
